Organism: Candidatus Cryosericum septentrionale. Proteins placed by automatic annotation (unreviewed entries).

Sub-pathway: AMP from ADP
Step 1 of 1: adenylate kinase (EC 2.7.4.3). Genes: adk (SMC1_05660, A0A398DLU0)
  AMP + ATP = 2 ADP [RHEA:12973]

Sub-pathway: AMP from adenine
Step 1 of 1: adenine phosphoribosyltransferase (EC 2.4.2.7). Genes: apt (SMC1_03225, A0A398DPL5)
  AMP + diphosphate = 5-phospho-alpha-D-ribose 1-diphosphate + adenine [RHEA:16609]

Pathway: AMP biosynthesis via salvage pathway (purine metabolism) in Candidatus Cryosericum septentrionale.
